MapMan bin: Protein biosynthesis > translation initiation > Pre-Initiation Complex (PIC) module > eIF3 mRNA-to-PIC binding complex > component eIF3a
Species: Utricularia gibba
Database: MapMan bin assignment (PLAZA 5.0)
Identifier: 17.4.1.3.1
Parent bin: Protein biosynthesis > translation initiation > Pre-Initiation Complex (PIC) module > eIF3 mRNA-to-PIC binding complex

Genes assigned to this bin (1):
- unitig_899.g15197
